# Solute transport > carrier-mediated transport > solute transporter (MTCC)

Organism: Oryza sativa ssp. japonica
Source: MapMan bin assignment (PLAZA 5.0)

Genes assigned to this bin (61):
LOC4338691, LOC4341470, LOC4347806, LOC9267032, LOC4328774, LOC4324463, LOC4350398, LOC4326735, LOC4334148, LOC4347193, LOC4331797, LOC4345459, LOC4335985, LOC4330845, LOC4347248, LOC4325457, LOC9266735, LOC4352409, LOC4332347, LOC4349475, LOC4351248, LOC4330539, LOC4331904, LOC4342959, LOC4335983,
LOC4334018, LOC4328781, LOC4347309, LOC4338082, LOC4328656, LOC4339755, LOC4327687, LOC4326209, LOC4338353, LOC4332510, LOC4351065, LOC4326348, LOC4332049, LOC4326984, LOC4332542, LOC4338540, LOC4330240, LOC9270318, LOC4347528, LOC4328650, LOC4349476, LOC4351228, LOC4349540, Os09g0388550, LOC4345841,
LOC4347459, LOC4327818, LOC4341460, LOC4346061, LOC4338524, LOC4332367, LOC4348556, LOC4340459, LOC4326831, LOC4337945, LOC4326732

Identifier: 24.2.13
Parent bin: Solute transport > carrier-mediated transport
